# Indole alkaloid biosynthesis - Vigna angularis (adzuki bean)
KEGG pathway var00901
Organism: Vigna angularis (adzuki bean) (Eukaryotes > Plants > Eudicots > Pea family)
The steps and any description are KEGG's general ones. This genome's genes are matched to them by orthology.
Class: Metabolism > Biosynthesis of other secondary metabolites

## Reactions
* Vindoline + Catharanthine <=> 3',4'-Anhydrovinblastine (R05858). Catalysed by peroxidase PRX1: 108324140, 108325084, 108344285, 108345225, 108345250.
* L-Tryptophan => Tryptamine. L-Tryptophan <=> Tryptamine + CO2 (R00685, EC 4.1.1.105, 4.1.1.28). Catalysed by aromatic-L-amino-acid/L-tryptophan decarboxylase: 108323221, 108341600.
